A KEGG organism pathway
Organism: Clostridium saccharoperbutylacetonicum (Prokaryotes > Bacteria > Clostridia > Clostridium)
The steps and any description are KEGG's general ones. This genome's genes are matched to them by orthology.

Genes:
- Cspa_c34510: aspartate racemase [K01779; EC 5.1.1.13]
- asp (Cspa_c37140): aspartate racemase Asp [K01779; EC 5.1.1.13]

The pathway described above: Nonribosomal peptide structures - Clostridium saccharoperbutylacetonicum
KEGG pathway csr01054
Class: Metabolism > Metabolism of terpenoids and polyketides
